# Nitrogen metabolism - Neisseria musculi
KEGG pathway nmus00910
Organism: Neisseria musculi (Prokaryotes > Bacteria > Betaproteobacteria > Neisseria)
The steps and any description are KEGG's general ones. This genome's genes are matched to them by orthology.
Class: Metabolism > Energy metabolism

The biological process of the nitrogen cycle is a complex interplay among different microorganisms catalyzing different reactions, where nitrogen is found in various oxidation states ranging from +5 in nitrate to -3 in ammonia. The core nitrogen cycle involves four reduction pathways and two oxidation pathways. Nitrogen fixation is the process of reducing atmospheric molecular nitrogen to ammonia, a biologically useful reduced form incorporated into amino acids and other vital compounds. The ability of fixing atmospheric nitrogen by the nitrogenase enzyme complex is present in restricted prokaryotes (diazotrophs). The other reduction pathways are assimilatory nitrate reduction and dissimilatory nitrate reduction both for conversion to ammonia, and denitrification. Denitrification is a respiration in which nitrate or nitrite is reduced as a terminal electron acceptor under low oxygen or anoxic conditions, producing gaseous nitrogen compounds (N2, NO and N2O) to the atmosphere. The two oxidation pathways are nitrification and anaerobic ammonium oxidation (anammox). Nitrification is the oxidation of ammonia (NH3) with oxygen into nitrite followed by the oxidation of nitrite into nitrate. The first step is performed by ammonia-oxidizing microorganisms (e.g., Nitrosomonas and Nitrosococcus) and the second step by nitrite-oxidizing microorganisms (e.g., Nitrobacter). Anammox is a biochemical process of oxidizing ammonium (NH4+) into dinitrogen gas (N2) using nitrite as an electron acceptor. It occurs in the anammoxosome, a membrane bound compartment inside the cytoplasm, of anammox bacteria (e.g., Planctomycetes).

## Denitrification, nitrate => nitrogen (module M00529, partly present)
1) Nitrate <=> Nitrite. Reaction R00798. No gene is listed for this step.
2) Nitrite => Nitric oxide. Nitric oxide + H2O + Ferricytochrome c <=> Nitrite + Ferrocytochrome c + H+ (R00783, EC 1.7.2.1). Catalysed by nitrite reductase (NO-forming): nirK (H7A79_0120). Alternatively: Nitric oxide + H2O + Oxidized azurin <=> Nitrite + Reduced azurin + H+ (R00785, EC 1.7.2.1). Catalysed by nitrite reductase (NO-forming): nirK.
3) Nitric oxide => Nitrous oxide. 2 Nitric oxide + 2 Ferrocytochrome c + 2 H+ <=> Nitrous oxide + 2 Ferricytochrome c + H2O (R00294, EC 1.7.2.5). Catalysed by nitric oxide reductase subunit B: H7A79_0121.
4) Nitrous oxide => Nitrogen. Nitrogen + 2 Ferricytochrome c + H2O <=> Nitrous oxide + 2 Ferrocytochrome c + 2 H+ (R02804, EC 1.7.2.4). Catalysed by nitrous-oxide reductase: nosZ (H7A79_0081).

## Further reactions
  Ammonia => L-Glutamine. ATP + L-Glutamate + Ammonia <=> ADP + Orthophosphate + L-Glutamine (R00253, EC 6.3.1.2). Catalysed by glutamine synthetase: glnA (H7A79_2333).
  L-Glutamate <=> Ammonia. L-Glutamate + NADP+ + H2O <=> 2-Oxoglutarate + Ammonia + NADPH + H+ (R00248, EC 1.4.1.4). Catalysed by glutamate dehydrogenase (NADP+): H7A79_0606.
  CO2 => HCO3-. HCO3- + H+ <=> CO2 + H2O (R10092, EC 4.2.1.1). Catalysed by carbonic anhydrase: H7A79_1757.
  2-Nitropropane => Nitrite. Ethylnitronate + Oxygen + Reduced FMN <=> Acetaldehyde + Nitrite + FMN + H2O (R00025, EC 1.13.12.16). Catalysed by nitronate monooxygenase: H7A79_0261, H7A79_1799.

## Compounds on the reference map, across all species
Oxygen; CO2; Ammonia; L-Glutamate; Formate; L-Glutamine; Nitrite; Carbamoyl phosphate; Hydroxylamine; Nitrate; HCO3-; Formamide; Nitric oxide; Nitrogen; Nitrile; Nitrous oxide; Cyanate; Carbamate; Hydrazine; Nitroalkane

## Related pathways
  Arginine biosynthesis; Alanine, aspartate and glutamate metabolism; Cyanoamino acid metabolism; Glyoxylate and dicarboxylate metabolism; Methane metabolism; Other carbon fixation pathways
